Organism: Mucuna pruriens. Proteins placed by automatic annotation (unreviewed entries).

Sub-pathway: (S)-dihydroorotate from bicarbonate
Step 1 of 3: carbamoyl-phosphate synthase (ammonia) (EC 6.3.4.16). Genes: CARB (CR513_25309, A0A371GPR6)
  hydrogencarbonate + NH4(+) + 2 ATP = carbamoyl phosphate + 2 ADP + phosphate + 2 H(+) [RHEA:18029]
Step 2 of 3: aspartate carbamoyltransferase (EC 2.1.3.2). Genes: PYRB1 (CR513_39359, A0A371FP51), PYRB2 (CR513_30235, A0A371GCF5)
  carbamoyl phosphate + L-aspartate = N-carbamoyl-L-aspartate + phosphate + H(+) [RHEA:20013]

Sub-pathway: orotate from (S)-dihydroorotate (quinone route)
Step 1 of 1: dihydroorotate dehydrogenase (quinone) (EC 1.3.5.2). Genes: PYRD (CR513_13346, A0A371HJX7)
  (S)-dihydroorotate + a quinone = orotate + a quinol [RHEA:30187]

Sub-pathway: UMP from orotate
Step 2 of 2: orotidine-5'-phosphate decarboxylase (EC 4.1.1.23); orotate phosphoribosyltransferase (EC 2.4.2.10). Genes: PYRE-F (CR513_41974, A0A371FHR0), PYRE-F (CR513_15082, A0A371HFL4)
  orotidine 5'-phosphate + H(+) = UMP + CO2 [RHEA:11596]
  orotidine 5'-phosphate + diphosphate = orotate + 5-phospho-alpha-D-ribose 1-diphosphate [RHEA:10380]

Not placed at a step:
Other members. Genes: PYR4 (CR513_57495, A0A371ED83), PYRC (CR513_47852, A0A371F2X0)

Pathway: UMP biosynthesis via de novo pathway (pyrimidine metabolism) in Mucuna pruriens.
